Organism: Qipengyuania flava 21-3, genome GCF_008932225.1 (Alphaproteobacteria); 35 of 67 orthologous groups of one pathway present.

- DusA, tRNA-dihydrouridine synthase (COG0042; EC 1.3.1.91): D0Y83_RS11045 (WP_067676408.1, 339 aa)
  (1) 5,6-dihydrouridine(20) in tRNA + NADP(+) = uridine(20) in tRNA + NADPH + H(+). (2) 5,6-dihydrouridine(20) in tRNA + NAD(+) = uridine(20) in tRNA + NADH + H(+)
- MiaA, tRNA A37 N6-isopentenylltransferase MiaA (COG0324; EC 2.5.1.75): D0Y83_RS10135 (WP_151885762.1, 317 aa)
  adenosine(37) in tRNA + dimethylallyl diphosphate = N(6)-dimethylallyladenosine(37) in tRNA + diphosphate
- MiaB, tRNA A37 methylthiotransferase MiaB (COG0621; EC 2.8.4.3): D0Y83_RS06395 (WP_151885349.1, 457 aa), D0Y83_RS08690 (WP_151885609.1, 391 aa), D0Y83_RS13405 (WP_151886153.1, 446 aa)
  N(6)-dimethylallyladenosine(37) in tRNA + (sulfur carrier)-SH + AH2 + 2 S-adenosyl-L-methionine = 2-methylsulfanyl-N(6)-dimethylallyladenosine(37) in tRNA + (sulfur carrier)-H + 5'-deoxyadenosine + L-methionine + A + S-adenosyl-L-homocysteine + 2 H(+)
- TsaB, tRNA A37 threonylcarbamoyladenosine modification protein TsaB (COG1214): D0Y83_RS13355 (WP_151886148.1, 204 aa)
- TsaC, tRNA A37 threonylcarbamoyladenosine synthetase subunit TsaC/SUA5/YrdC (COG0009; EC 2.7.7.87): D0Y83_RS02890 (WP_151884936.1, 315 aa)
  L-threonine + hydrogencarbonate + ATP = L-threonylcarbamoyladenylate + diphosphate + H2O
- TsaD, tRNA A37 threonylcarbamoyltransferase TsaD (COG0533; EC 2.3.1.234): D0Y83_RS13985 (WP_151886219.1, 342 aa)
  L-threonylcarbamoyladenylate + adenosine(37) in tRNA = N(6)-L-threonylcarbamoyladenosine(37) in tRNA + AMP + H(+)
- TsaE, tRNA A37 threonylcarbamoyladenosine biosynthesis protein TsaE (COG0802): D0Y83_RS09565 (WP_151886507.1, 145 aa)
- TrmB, tRNA G46 N7-methylase TrmB (COG0220; EC 2.1.1.33): D0Y83_RS01925 (WP_151884829.1, 233 aa)
  guanosine(46) in tRNA + S-adenosyl-L-methionine = N(7)-methylguanosine(46) in tRNA + S-adenosyl-L-homocysteine
- TrmD, tRNA G37 N-methylase TrmD (COG0336; EC 2.1.1.228): D0Y83_RS12135 (WP_151886020.1, 241 aa)
  guanosine(37) in tRNA + S-adenosyl-L-methionine = N(1)-methylguanosine(37) in tRNA + S-adenosyl-L-homocysteine + H(+)
- MnmA, tRNA U34 2-thiouridine synthase MnmA/TrmU, contains the PP-loop ATPase domain (COG0482; EC 2.8.1.13): D0Y83_RS02660 (WP_151884910.1, 384 aa)
  S-sulfanyl-L-cysteinyl-[protein] + uridine(34) in tRNA + AH2 + ATP = 2-thiouridine(34) in tRNA + L-cysteinyl-[protein] + A + AMP + diphosphate + H(+)
- MnmE, tRNA U34 5-carboxymethylaminomethyl modifying GTPase MnmE/TrmE (COG0486): D0Y83_RS02935 (WP_151884943.1, 424 aa)
- MnmG, tRNA U34 5-carboxymethylaminomethyl modifying enzyme MnmG/GidA (COG0445): D0Y83_RS02930 (WP_151884942.1, 616 aa)
- PcnB, tRNA nucleotidyltransferase/poly(A) polymerase (COG0617; EC 2.7.7.72): D0Y83_RS07490 (WP_151885466.1, 392 aa)
  a tRNA precursor + 2 CTP + ATP = a tRNA with a 3' CCA end + 3 diphosphate
- QueA, S-adenosylmethionine:tRNA-ribosyltransferase-isomerase (queuine synthetase) (COG0809; EC 2.4.99.17): D0Y83_RS10195 (WP_151885770.1, 342 aa)
  7-aminomethyl-7-carbaguanosine(34) in tRNA + S-adenosyl-L-methionine = epoxyqueuosine(34) in tRNA + adenine + L-methionine + 2 H(+)
- QueC, 7-cyano-7-deazaguanine synthase (queuosine biosynthesis) (COG0603; EC 6.3.4.20): D0Y83_RS02245 (WP_151884869.1, 233 aa)
  7-carboxy-7-carbaguanine + NH4(+) + 2 ATP = 7-cyano-7-carbaguanine + 2 AMP + 2 diphosphate + 2 H(+)
- QueE, 7-carboxy-7-deazaguanine synthase NrdG/QueE (COG0602; EC:4.3.99.3): D0Y83_RS06695 (WP_151885377.1, 244 aa)
  6-carboxy-5,6,7,8-tetrahydropterin + H(+) = 7-carboxy-7-carbaguanine + NH4(+)
- QueFC, NADPH-dependent 7-cyano-7-deazaguanine reductase QueF, C-terminal domain (COG0780; EC 1.7.1.13): D0Y83_RS14125 (WP_067500809.1, 152 aa)
  7-aminomethyl-7-carbaguanine + 2 NADP(+) = 7-cyano-7-carbaguanine + 2 NADPH + 3 H(+)
- QueG, Epoxyqueuosine reductase QueG (queuosine biosynthesis) (COG1600; EC 1.17.99.6): D0Y83_RS03815 (WP_151885029.1, 348 aa)
  epoxyqueuosine(34) in tRNA + AH2 = queuosine(34) in tRNA + A + H2O
- CCA1, tRNA nucleotidyltransferase (CCA-adding enzyme) (COG1746; EC 2.7.7.72): D0Y83_RS03375 (WP_026109030.1, 251 aa)
  a tRNA precursor + 2 CTP + ATP = a tRNA with a 3' CCA end + 3 diphosphate
- SpoU, tRNA G18 (ribose-2'-O)-methylase SpoU (COG0566; EC 2.1.1.34): D0Y83_RS07380 (WP_225982276.1, 269 aa), D0Y83_RS08465 (WP_067470011.1, 262 aa)
  guanosine(18) in tRNA + S-adenosyl-L-methionine = 2'-O-methylguanosine(18) in tRNA + S-adenosyl-L-homocysteine + H(+)
- TadA, tRNA(Arg) A34 adenosine deaminase TadA (COG0590; EC 3.5.4.33): D0Y83_RS03275 (WP_067501077.1, 151 aa)
  adenosine(34) in tRNA + H2O + H(+) = inosine(34) in tRNA + NH4(+)
- RluF, tRNA(Tyr)-35 pseudouridylate synthase RluF (COG1187): D0Y83_RS12320 (WP_151886037.1, 255 aa)
- Tgt, Queuine/archaeosine tRNA-ribosyltransferase (COG0343; EC 2.4.2.29): D0Y83_RS10225 (WP_151885773.1, 374 aa)
  7-aminomethyl-7-carbaguanine + guanosine(34) in tRNA = 7-aminomethyl-7-carbaguanosine(34) in tRNA + guanine
- TilS, tRNA(Ile)-lysidine synthase TilS/MesJ or tRNA-C32 2-thiocytidine synthase TtcA (COG0037; EC 6.3.4.19;EC 2.8.1.-): D0Y83_RS06360 (WP_192796984.1, 289 aa)
  cytidine(34) in tRNA(Ile2) + L-lysine + ATP = lysidine(34) in tRNA(Ile2) + AMP + diphosphate + H(+)
- Trm4, tRNA-C34 or C48 C5-methylase Trm4/Trm9 (COG0144; EC:2.1.1.229;EC 2.1.1.-): D0Y83_RS11790 (WP_151885980.1, 390 aa), D0Y83_RS15660 (WP_151886398.1, 412 aa)
  5-(carboxymethyl)uridine(34) in tRNA + S-adenosyl-L-methionine = 5-(2-methoxy-2-oxoethyl)uridine(34) in tRNA + S-adenosyl-L-homocysteine
- Trm7, tRNA-C32/G34 (ribose-2'-O)-methylase Trm7 (COG0293; EC 2.1.1.205): D0Y83_RS05310 (WP_151885215.1, 219 aa)
  cytidine(32)/guanosine(34) in tRNA + 2 S-adenosyl-L-methionine = 2'-O-methylcytidine(32)/2'-O-methylguanosine(34) in tRNA + 2 S-adenosyl-L-homocysteine + 2 H(+)
- TrmA, tRNA/tmRNA/rRNA uracil-C5-methylase, TrmA/RlmC/RlmD family (COG2265; EC 2.1.1.35;EC 2.1.1.189;EC 2.1.1.190): D0Y83_RS11640 (WP_151885962.1, 398 aa)
  uridine(54) in tRNA + S-adenosyl-L-methionine = 5-methyluridine(54) in tRNA + S-adenosyl-L-homocysteine + H(+); uridine(747) in 23S rRNA + S-adenosyl-L-methionine = 5-methyluridine(747) in 23S rRNA + S-adenosyl-L-homocysteine + H(+); uridine(1939) in 23S rRNA + S-adenosyl-L-methionine = 5-methyluridine(1939) in 23S rRNA + S-adenosyl-L-homocysteine + H(+)
- TrmFO, Folate-dependent tRNA-U54 methylase TrmFO/GidA (COG1206; EC 2.1.1.74): D0Y83_RS11100 (WP_151885889.1, 455 aa)
  (1) uridine(54) in tRNA + (6R)-5,10-methylene-5,6,7,8-tetrahydrofolate + NADH + H(+) = 5-methyluridine(54) in tRNA + (6S)-5,6,7,8-tetrahydrofolate + NAD(+). (2) uridine(54) in tRNA + (6R)-5,10-methylene-5,6,7,8-tetrahydrofolate + NADPH + H(+) = 5-methyluridine(54) in tRNA + (6S)-5,6,7,8-tetrahydrofolate + NADP(+)
- TrmJ, tRNA-C32,U32 (ribose-2'-O)-methylase TrmJ or a related methyltransferase (COG0565; EC 2.1.1.200): D0Y83_RS10260 (WP_151885776.1, 242 aa)
  (1) cytidine(32) in tRNA + S-adenosyl-L-methionine = 2'-O-methylcytidine(32) in tRNA + S-adenosyl-L-homocysteine + H(+). (2) uridine(32) in tRNA + S-adenosyl-L-methionine = 2'-O-methyluridine(32) in tRNA + S-adenosyl-L-homocysteine + H(+)
- CmoB, tRNA-U34 carboxymethyltransferase CmoB (COG0500; EC 2.5.1.-): D0Y83_RS07620 (WP_151885482.1, 197 aa)
- CmoM, tRNA-U34 5-carboxymethoxyuridine methylase CmoM (COG2227; EC:2.1.1.-): D0Y83_RS01000 (WP_151884753.1, 256 aa), D0Y83_RS01330 (WP_151884787.1, 206 aa)
- TapT, tRNA-U47 aminocarboxypropyltransferase TapT (COG1187; EC:2.5.1.25): D0Y83_RS12320 (WP_151886037.1, 255 aa)
  a uridine in tRNA + S-adenosyl-L-methionine = a 3-[(3S)-3-amino-3-carboxypropyl]uridine in tRNA + S-methyl-5'-thioadenosine + H(+)
- TrmL, tRNA(Leu) C34 or U34 (ribose-2'-O)-methylase TrmL, contains SPOUT domain (COG0219; EC 2.1.1.207): D0Y83_RS08155 (WP_151885548.1, 150 aa)
  (1) cytidine(34) in tRNA + S-adenosyl-L-methionine = 2'-O-methylcytidine(34) in tRNA + S-adenosyl-L-homocysteine + H(+). (2) 5-carboxymethylaminomethyluridine(34) in tRNA(Leu) + S-adenosyl-L-methionine = 5-carboxymethylaminomethyl-2'-O-methyluridine(34) in tRNA(Leu) + S-adenosyl-L-homocysteine + H(+)
- TruA, tRNA-U38,U39,U40 pseudouridine synthase TruA (COG0101; EC 5.4.99.12): D0Y83_RS07340 (WP_151885451.1, 249 aa)
  uridine(38/39/40) in tRNA = pseudouridine(38/39/40) in tRNA
- TruB, tRNA-U55 pseudouridine synthase TruB (COG0130; EC 5.4.99.25): D0Y83_RS14260 (WP_151886253.1, 337 aa)
  uridine(55) in tRNA = pseudouridine(55) in tRNA
Not found in this genome: MiaE (COG4445), TcdA (COG1179), Bud32 (COG3642), Pcc1 (COG2892), Trm11 (COG1041), MnmC (COG4121), QueD (COG0720), Cgi121 (COG1617), Gcd14 (COG2519), Pus10 (COG1258), SEN2 (COG1676), SelU (COG2603), Tan1 (COG1818), Thg1 (COG4021), TiaS (COG1571), TmcA (COG1444), TmcAL (COG1323), Trl1 (COG5324), Trm5 (COG2520), Dcm (COG0270), TrmK (COG2384), TrmN6 (COG4123), TrmO (COG1720), TrmR (COG4122), TrmY (COG1901), Trm1 (COG1867), Trm10 (COG2419), Trm14 (COG0116), TruD (COG0585), Tyw1 (COG0731), Tyw3 (COG1590),  (COG2117)

Pathway or system: tRNA modification.
